Organism: Pseudoduganella violacea. Proteins placed by automatic annotation (unreviewed entries).

Sub-pathway: heme O from protoheme
Step 1 of 1: heme o synthase (EC 2.5.1.141). Genes: ctaB (FHS03_002256, A0A7W5BBB2)
  heme b + (2E,6E)-farnesyl diphosphate + H2O = Fe(II)-heme o + diphosphate [RHEA:28070]

Pathway: heme O biosynthesis (porphyrin-containing compound metabolism) in Pseudoduganella violacea.
